A KEGG organism pathway
Organism: Pandoraea sp. NE5 (Prokaryotes > Bacteria > Betaproteobacteria > Pandoraea)
Genes are placed on KEGG's reference pathway by orthology. The organism may not use every step.

Reaction sequence 1
Step 1: Acetyl-CoA + Oxaloacetate <=> Citrate. Citrate + CoA <=> Acetyl-CoA + H2O + Oxaloacetate (R00351, EC 2.3.3.1, 2.3.3.5). Catalysed by citrate synthase: PanNE5_03630, gltA (PanNE5_41830); 2-methylcitrate synthase: prpC (PanNE5_30820).
Step 2: Citrate <=> cis-Aconitate. Citrate <=> cis-Aconitate + H2O (R01325, EC 4.2.1.3). Catalysed by aconitate hydratase 2 / 2-methylisocitrate dehydratase: acnB (PanNE5_13300); aconitate hydratase A / 2-methylisocitrate dehydratase: acnA (PanNE5_01480), citB_2 (PanNE5_41920).
Step 3: cis-Aconitate <=> Isocitrate. Isocitrate <=> cis-Aconitate + H2O (R01900, EC 4.2.1.3). Catalysed by aconitate hydratase 2 / 2-methylisocitrate dehydratase: acnB; aconitate hydratase A / 2-methylisocitrate dehydratase: acnA, citB_2.
Step 4: Isocitrate => Glyoxylate. Isocitrate <=> Succinate + Glyoxylate (R00479, EC 4.1.3.1). Catalysed by isocitrate/methylisocitrate lyase: PanNE5_38480, aceA (PanNE5_39450).
Step 5: Acetyl-CoA + Glyoxylate <=> (S)-Malate. (S)-Malate + CoA <=> Acetyl-CoA + H2O + Glyoxylate (R00472, EC 2.3.3.9). Catalysed by malate synthase: glcB (PanNE5_12830), aceB (PanNE5_39410).
Step 6: (S)-Malate <=> Oxaloacetate. (S)-Malate + NAD+ <=> Oxaloacetate + NADH + H+ (R00342, EC 1.1.1.37). Catalysed by malate dehydrogenase: mdh (PanNE5_41900).

Further reactions
* Acetyl-CoA => Acetoacetyl-CoA. 2 Acetyl-CoA <=> CoA + Acetoacetyl-CoA (R00238, EC 2.3.1.9). Catalysed by acetyl-CoA C-acetyltransferase: fadA (PanNE5_09810), PanNE5_13890, PanNE5_25310, PanNE5_31870, thlA (PanNE5_32010), phbA (PanNE5_33760), PanNE5_33810, PanNE5_34330, PanNE5_43680.
* Acetoacetyl-CoA => (R)-3-Hydroxybutanoyl-CoA. (R)-3-Hydroxybutanoyl-CoA + NADP+ <=> Acetoacetyl-CoA + NADPH + H+ (R01977, EC 1.1.1.36). Catalysed by acetoacetyl-CoA reductase: phbB-1 (PanNE5_33770), phbB-2 (PanNE5_35500).
* 2-Phosphoglycolate => Glycolate. 2-Phosphoglycolate + H2O <=> Glycolate + Orthophosphate (R01334, EC 3.1.3.18). Catalysed by phosphoglycolate phosphatase: PanNE5_19500, PanNE5_22350.
* Glycolate + Oxygen <=> Glyoxylate + Hydrogen peroxide (R00475, EC 1.1.3.15). Catalysed by glycolate dehydrogenase FAD-linked subunit: glcD_1 (PanNE5_22170), glcD_2 (PanNE5_23320); glycolate dehydrogenase FAD-binding subunit: glcE_1 (PanNE5_22160), glcE_2 (PanNE5_23300); glycolate dehydrogenase iron-sulfur subunit: glcF (PanNE5_22150).
* Glyoxylate + L-Glutamate => 2-Oxoglutarate + Glycine. Glycine + 2-Oxoglutarate <=> Glyoxylate + L-Glutamate (R00372, EC 2.6.1.44, 2.6.1.-). Catalysed by alanine-glyoxylate transaminase / serine-glyoxylate transaminase / serine-pyruvate transaminase: PanNE5_27380; 2-aminoadipate transaminase: PanNE5_07850, PanNE5_43030.
* Glyoxylate => Glycine. L-Alanine + Glyoxylate <=> Pyruvate + Glycine (R00369, EC 2.6.1.44, 2.6.1.-). Catalysed by alanine-glyoxylate transaminase / serine-glyoxylate transaminase / serine-pyruvate transaminase: PanNE5_27380; 2-aminoadipate transaminase: PanNE5_07850, PanNE5_43030.
* Glycine => L-Serine. 5,10-Methylenetetrahydrofolate + Glycine + H2O <=> Tetrahydrofolate + L-Serine (R00945, EC 2.1.2.1). Catalysed by glycine hydroxymethyltransferase: glyA1 (PanNE5_27910).
* L-Serine + Glyoxylate <=> Hydroxypyruvate + Glycine (R00588, EC 2.6.1.45). Catalysed by alanine-glyoxylate transaminase / serine-glyoxylate transaminase / serine-pyruvate transaminase: PanNE5_27380.
* Hydroxypyruvate => D-Glycerate. D-Glycerate + NAD+ <=> Hydroxypyruvate + NADH + H+ (R01388, EC 1.1.1.81). Catalysed by glyoxylate/hydroxypyruvate/2-ketogluconate reductase: PanNE5_22250.
* Hydroxypyruvate => D-Glycerate. D-Glycerate + NADP+ <=> Hydroxypyruvate + NADPH + H+ (R01392, EC 1.1.1.79, 1.1.1.81). Catalysed by glyoxylate/hydroxypyruvate/2-ketogluconate reductase: PanNE5_22250.
* Glycine => Ammonia. Glycine + Tetrahydrofolate + NAD+ <=> 5,10-Methylenetetrahydrofolate + Ammonia + CO2 + NADH + H+ (R01221, EC 1.4.1.27). Catalysed by glycine cleavage system P protein (glycine dehydrogenase): gcvP (PanNE5_16010); dihydrolipoyl dehydrogenase: odhL (PanNE5_33410), PanNE5_40870; glycine cleavage system T protein (aminomethyltransferase): gcvT (PanNE5_15990); glycine cleavage system H protein: gcvH2 (PanNE5_16000).
* Glyoxylate => 2-Hydroxy-3-oxopropanoate. 2 Glyoxylate <=> 2-Hydroxy-3-oxopropanoate + CO2 (R00013, EC 4.1.1.47). Catalysed by tartronate-semialdehyde synthase: gcl (PanNE5_39770).
* Formate <=> CO2. Formate + NAD+ <=> H+ + CO2 + NADH (R00519, EC 1.17.1.9). Catalysed by formate dehydrogenase major subunit: fdsA_1 (PanNE5_38400), fdoG (PanNE5_44650), fdsA_2 (PanNE5_44950); formate dehydrogenase iron-sulfur subunit: PanNE5_38410, fdoH (PanNE5_44640), fdsB (PanNE5_44940); formate dehydrogenase subunit delta: fdsD (PanNE5_38380), PanNE5_44960; formate dehydrogenase subunit gamma: PanNE5_38420, fdoI (PanNE5_44630), fdsG (PanNE5_44930).
* Oxalyl-CoA => Formyl-CoA. Oxalyl-CoA <=> Formyl-CoA + CO2 (R01908, EC 4.1.1.8). Catalysed by oxalyl-CoA decarboxylase: oxc (PanNE5_44880).
* Formyl-CoA => Oxalyl-CoA + Formate. Formyl-CoA + Oxalate <=> Formate + Oxalyl-CoA (R07290, EC 2.8.3.16). Catalysed by formyl-CoA transferase: frc_1 (PanNE5_44850), frc_2 (PanNE5_44870).
* Glycolate <=> Glyoxylate. Glycolate + NADP+ <=> Glyoxylate + NADPH + H+ (R00465, EC 1.1.1.79). Catalysed by glyoxylate/hydroxypyruvate/2-ketogluconate reductase: PanNE5_22250.
* Glycolate => Glyoxylate. Glycolate + Acceptor <=> Glyoxylate + Reduced acceptor (R00476, EC 1.1.99.14). Catalysed by glycolate dehydrogenase FAD-linked subunit: glcD_1, glcD_2; glycolate dehydrogenase FAD-binding subunit: glcE_1, glcE_2; glycolate dehydrogenase iron-sulfur subunit: glcF.
* L-Glutamate => L-Glutamine. ATP + L-Glutamate + Ammonia <=> ADP + Orthophosphate + L-Glutamine (R00253, EC 6.3.1.2). Catalysed by glutamine synthetase: glnA (PanNE5_40330).
* Hydroxypyruvate <=> 2-Hydroxy-3-oxopropanoate (R01394, EC 5.3.1.22). Catalysed by hydroxypyruvate isomerase: hyi (PanNE5_39780).
* D-Glycerate <=> 2-Hydroxy-3-oxopropanoate. D-Glycerate + NAD+ <=> 2-Hydroxy-3-oxopropanoate + NADH + H+ (R01745, EC 1.1.1.60). Catalysed by 2-hydroxy-3-oxopropionate reductase: PanNE5_02870, PanNE5_39790.
* D-Glycerate <=> 2-Hydroxy-3-oxopropanoate. D-Glycerate + NADP+ <=> 2-Hydroxy-3-oxopropanoate + NADPH + H+ (R01747, EC 1.1.1.60). Catalysed by 2-hydroxy-3-oxopropionate reductase: PanNE5_02870, PanNE5_39790.
* D-Glycerate => 2-Phospho-D-glycerate. D-Glycerate + ATP <=> 2-Phospho-D-glycerate + ADP (R08572, EC 2.7.1.165). Catalysed by glycerate 2-kinase: PanNE5_30860.
* Acetate => Acetyl-CoA. ATP + Acetate + CoA <=> AMP + Diphosphate + Acetyl-CoA (R00235, EC 6.2.1.1). Catalysed by acetyl-CoA synthetase: PanNE5_00010, PanNE5_32080, PanNE5_33270.
* 4-Hydroxy-2-oxoglutarate <=> Pyruvate + Glyoxylate (R00470, EC 4.1.3.42). Catalysed by 2-dehydro-3-deoxyphosphogluconate aldolase / (4S)-4-hydroxy-2-oxoglutarate aldolase: eda (PanNE5_05650).
* N-Formylderivatives => Formate. Formamide + H2O <=> Formate + Ammonia (R00524, EC 3.5.1.49). Catalysed by formamidase: PanNE5_12440.
* N-Formylderivatives => Formate. 10-Formyltetrahydrofolate + H2O <=> Formate + Tetrahydrofolate (R00944, EC 3.5.1.10). Catalysed by formyltetrahydrofolate deformylase: purU (PanNE5_08270).
* N-Formylderivatives => Formate. L-Formylkynurenine + H2O <=> Formate + L-Kynurenine (R01959, EC 3.5.1.9). Catalysed by arylformamidase: kynB (PanNE5_26940).
* meso-Tartaric acid <=> 2-Hydroxy-3-oxosuccinate. meso-Tartaric acid + NAD+ <=> 2-Hydroxy-3-oxosuccinate + NADH + H+ (R02545, EC 1.1.1.93). Catalysed by tartrate dehydrogenase/decarboxylase / D-malate dehydrogenase: ttuC (PanNE5_07130).
* (R,R)-Tartaric acid <=> 2-Hydroxy-3-oxosuccinate. (R,R)-Tartaric acid + NAD+ <=> 2-Hydroxy-3-oxosuccinate + NADH + H+ (R06180, EC 1.1.1.93). Catalysed by tartrate dehydrogenase/decarboxylase / D-malate dehydrogenase: ttuC.

Other genes on the map
* acsA (PanNE5_05010): (GenBank) acetyl-coenzyme
* PanNE5_00870: glyoxylate/hydroxypyruvate reductase
* PanNE5_09980: glyoxylate/hydroxypyruvate reductase
* tkrA (PanNE5_05680): (GenBank) bifunctional glyoxylate/hydroxypyruvate reductase

The pathway described above: Glyoxylate and dicarboxylate metabolism - Pandoraea sp. NE5
KEGG pathway pann00630
Class: Metabolism > Carbohydrate metabolism

Modules complete in this genome
* Glyoxylate cycle (M00012)
* Glycine cleavage system (M00621)
